FoF1-type ATP synthase in Gymnodinialimonas ceratoperidinii J12C1-MA-4

Genome GCF_019297855.1 (Alphaproteobacteria); 9 of 12 orthologous groups present.

- AtpA, FoF1-type ATP synthase, alpha subunit (COG0056; EC 7.1.2.2): KYE46_RS15265 (WP_219001721.1, 512 aa)
- AtpD, FoF1-type ATP synthase, beta subunit (COG0055; EC 7.1.2.2): KYE46_RS15255 (WP_219001717.1, 474 aa)
- AtpG, FoF1-type ATP synthase, gamma subunit (COG0224; EC 7.1.2.2): KYE46_RS15260 (WP_219001719.1, 291 aa)
- AtpH, FoF1-type ATP synthase, delta subunit (COG0712; EC 7.1.2.2): KYE46_RS15270 (WP_219001723.1, 186 aa)
- AtpC, FoF1-type ATP synthase, epsilon subunit (COG0355; EC 7.1.2.2): KYE46_RS15250 (WP_219001714.1, 132 aa)
- AtpB, FoF1-type ATP synthase, membrane subunit a (COG0356; EC 7.1.2.2): KYE46_RS16650 (WP_219005142.1, 269 aa)
- AtpF, FoF1-type ATP synthase, membrane subunit b or b' (COG0711; EC 7.1.2.2): KYE46_RS16635 (WP_219002244.1, 189 aa), KYE46_RS16640 (WP_219002246.1, 179 aa)
- AtpE, FoF1-type ATP synthase, membrane subunit c/Archaeal/vacuolar-type H+-ATPase, subunit K (COG0636; EC 7.1.2.2): KYE46_RS16645 (WP_219002249.1, 78 aa)
- AtpZ, FoF1-type ATP synthase AtpZ/Atp1/AtpQ subunit, putative Ca2+/Mg2+ transporter (COG5336; EC 7.1.2.2): KYE46_RS16655 (WP_219002250.1, 120 aa)
Not found in this genome: AtpI (COG3312), Atp1 (COG5756), AtpR (COG5757)
